Organism: Taishania pollutisoli. Proteins placed by automatic annotation (unreviewed entries).

Sub-pathway: GMP from XMP (L-Gln route)
Step 1 of 1: GMP synthase (glutamine-hydrolyzing) (EC 6.3.5.2). Genes: guaA (H9Y05_02925, A0A8J6PDJ1)
  XMP + L-glutamine + ATP + H2O = GMP + L-glutamate + AMP + diphosphate + 2 H(+) [RHEA:11680]

Pathway: GMP biosynthesis (purine metabolism) in Taishania pollutisoli.
